D-tagatose 6-phosphate degradation in Streptococcus acidominimus

Class: Carbohydrate metabolism. Proteins placed by automatic annotation (unreviewed entries).

Sub-pathway: D-glyceraldehyde 3-phosphate and glycerone phosphate from D-tagatose 6-phosphate
Step 1 of 2: tagatose-6-phosphate kinase (EC 2.7.1.144). Genes: BU200_09115 (A0A1Q8EBF4), BU200_02585 (A0A1Q8EF12)
  D-tagatofuranose 6-phosphate + ATP = D-tagatofuranose 1,6-bisphosphate + ADP + H(+) [RHEA:12420]
Step 2 of 2: tagatose-bisphosphate aldolase (EC 4.1.2.40). Genes: lacD (BU200_06610, A0A1Q8ECN4), lacD (BU200_00275, A0A1Q8EGC0)
  D-tagatofuranose 1,6-bisphosphate = D-glyceraldehyde 3-phosphate + dihydroxyacetone phosphate [RHEA:22948]
